Lysine degradation - Sphingomonas radiodurans
KEGG pathway srad00310
Organism: Sphingomonas radiodurans (Prokaryotes > Bacteria > Alphaproteobacteria > Sphingomonas)
Derived from the reference map by orthology, which does not show that the pathway is active here.
Class: Metabolism > Amino acid metabolism

## Reactions
  5-Oxopentanoate <=> Glutarate. 5-Oxopentanoate + NAD+ + H2O <=> Glutarate + NADH + H+ (R02401, EC 1.2.1.20). Catalysed by succinate-semialdehyde dehydrogenase / glutarate-semialdehyde dehydrogenase: LLW23_16190.
  Glutarate => Glutaryl-CoA. Glutarate + Succinyl-CoA <=> Glutaryl-CoA + Succinate (R13035, EC 2.8.3.-). Catalysed by glutaryl-CoA transferase: LLW23_14740.
  Glutaryl-CoA => Crotonoyl-CoA. Glutaryl-CoA + Electron-transferring flavoprotein <=> Crotonoyl-CoA + Reduced electron-transferring flavoprotein + CO2 (R02488, EC 1.3.8.6). Catalysed by glutaryl-CoA dehydrogenase: LLW23_14735.
  Crotonoyl-CoA => (S)-3-Hydroxybutanoyl-CoA. (S)-3-Hydroxybutanoyl-CoA <=> Crotonoyl-CoA + H2O (R03026, EC 4.2.1.17). Catalysed by enoyl-CoA hydratase: LLW23_15795.
  Acetoacetyl-CoA => Acetyl-CoA. 2 Acetyl-CoA <=> CoA + Acetoacetyl-CoA (R00238, EC 2.3.1.9). Catalysed by acetyl-CoA C-acetyltransferase: LLW23_02010, LLW23_06510, LLW23_10305, LLW23_12460, LLW23_14210, LLW23_16865.
  [Dihydrolipoyllysine-residue succinyltransferase] S-glutaryldihydrolipoyllysine => Glutaryl-CoA. Glutaryl-CoA + Enzyme N6-(dihydrolipoyl)lysine <=> CoA + [Dihydrolipoyllysine-residue succinyltransferase] S-glutaryldihydrolipoyllysine (R02571, EC 2.3.1.61). Catalysed by 2-oxoglutarate dehydrogenase E2 component (dihydrolipoamide succinyltransferase): odhB (LLW23_15005).
  Enzyme N6-(dihydrolipoyl)lysine => Enzyme N6-(lipoyl)lysine. Enzyme N6-(dihydrolipoyl)lysine + NAD+ <=> Enzyme N6-(lipoyl)lysine + NADH + H+ (R07618, EC 1.8.1.4). Catalysed by dihydrolipoyl dehydrogenase: lpdA (LLW23_11260), lpdA (LLW23_16960).
  4-Trimethylammoniobutanal => 4-Trimethylammoniobutanoate. 4-Trimethylammoniobutanal + NAD+ + H2O <=> 4-Trimethylammoniobutanoate + NADH + H+ (R03283, EC 1.2.1.3). Catalysed by aldehyde dehydrogenase (NAD+): LLW23_03825.
